Sec pathway in Synechocystis PCC 6803

Genome GCF_000009725.1 (Cyanobacteriota); 6 of 9 orthologous groups present.

- SecA, Preprotein translocase subunit SecA (COG0653): SGL_RS14240 (WP_010873574.1, 932 aa)
- SecE, Preprotein translocase subunit SecE (COG0690): SGL_RS06220 (WP_010872051.1, 81 aa)
- SecY, Preprotein translocase subunit SecY (COG0201): SGL_RS05760 (WP_010871961.1, 442 aa)
- Srp, Signal recognition particle GTPase Srp/Ffh (COG0541): SGL_RS10850 (WP_010872928.1, 482 aa)
- FtsY, Signal recognition particle GTPase FtsY (COG0552): SGL_RS09210 (WP_010872621.1, 504 aa)
- YidC, Membrane protein insertase Oxa1/YidC/SpoIIIJ (COG0706): SGL_RS10510 (WP_010872866.1, 384 aa)
Not found in this genome: SecB (COG1952), SecG (COG1314), Oxa1 (COG1422)
